ecModel_batch_curated (Yeast-Species-GEMs, ec_Kluyveromyces_lactis_GEM): genome-scale metabolic model of Kluyveromyces lactis
ecModel_batch of _Kluyveromyces_lactis_GEM

The model has 6453 reactions, 3163 metabolites and 1012 genes. Metabolites by compartment: cytoplasm 1211, mitochondrion 337, endoplasmic reticulum membrane 259, extracellular 254, lipid particle 202, mitochondrial membrane 145, endoplasmic reticulum 138, peroxisome 125, cell envelope 121, Golgi membrane 87, nucleus 86, vacuolar membrane 86, Golgi 60, vacuole 52.

Subsystems (reactions, genes):
- Reactions with no subsystem: 3409, 647
- Glycerophospholipid metabolism: 907, 39
- Biosynthesis of secondary metabolites: 891, 261
- Glycerolipid metabolism: 572, 29
- Exchange and demand reactions: 487, 0
- Biosynthesis of antibiotics: 384, 194
- Steroid biosynthesis: 228, 23
- Phosphatidylinositol signaling system: 214, 18
- Biosynthesis of amino acids: 197, 101
- Inositol phosphate metabolism: 185, 18
- Carbon metabolism: 154, 85
- Fatty acid metabolism: 137, 22
- Fatty acid degradation: 129, 19
- Peroxisome: 117, 21
- Purine metabolism: 107, 51
- Gluconeogenesis: 102, 48
- Glycolysis: 102, 48
- 2-Oxocarboxylic acid metabolism: 92, 36
- Terpenoid backbone biosynthesis: 84, 14
- Biosynthesis of unsaturated fatty acids: 83, 9
- Pyrimidine metabolism: 81, 27
- Sphingolipid metabolism: 81, 14
- Cysteine and methionine metabolism: 69, 37
- Pyruvate metabolism: 60, 44
- Fatty acid biosynthesis: 60, 13
- Valine, leucine and isoleucine degradation: 59, 19
- Glycine, serine and threonine metabolism: 59, 35
- Tyrosine metabolism: 56, 19
- Citrate cycle (TCA cycle): 52, 33
- Glyoxylate and dicarboxylate metabolism: 46, 27
- Fatty acid elongation: 45, 6
- Alanine, aspartate and glutamate metabolism: 43, 24
- Arginine and proline metabolism: 41, 18
- Phenylalanine, tyrosine and tryptophan biosynthesis: 40, 16
- One carbon pool by folate: 40, 20
- Glutathione metabolism: 40, 25
- Starch and sucrose metabolism: 37, 36
- Arginine biosynthesis: 36, 16
- Aminoacyl-tRNA biosynthesis: 36, 37
- Valine, leucine and isoleucine biosynthesis: 34, 12
- Pantothenate and CoA biosynthesis: 33, 18
- Amino sugar and nucleotide sugar metabolism: 33, 21
- MAPK signaling pathway - yeast: 32, 12
- Nicotinate and nicotinamide metabolism: 31, 19
- Pentose phosphate pathway: 31, 21
- Phenylalanine metabolism: 30, 13
- Tryptophan metabolism: 29, 17
- Propanoate metabolism: 29, 22
- Autophagy - yeast: 28, 10
- Lysine biosynthesis: 25, 15
- Fructose and mannose metabolism: 24, 16
- Endocytosis: 24, 2
- Oxidative phosphorylation: 21, 27
- Histidine metabolism: 20, 11
- Lysine degradation: 19, 13
- Galactose metabolism: 19, 17
- beta-Alanine metabolism: 18, 12
- Phosphonate and phosphinate metabolism: 18, 4
- Sulfur metabolism: 17, 17
- Butanoate metabolism: 17, 8
- Pentose and glucuronate interconversions: 16, 11
- Mitophagy - yeast: 16, 1
- AGE-RAGE signaling pathway in diabetic complications: 16, 1
- Selenocompound metabolism: 14, 15
- Biotin metabolism: 14, 8
- Porphyrin and chlorophyll metabolism: 14, 13
- Glycosylphosphatidylinositol (GPI)-anchor biosynthesis: 14, 9
- Folate biosynthesis: 13, 8
- Ubiquinone and other terpenoid-quinone biosynthesis: 13, 11
- Thiamine metabolism: 13, 12
- Riboflavin metabolism: 10, 11
- Phagosome: 10, 15
- ABC transporters: 10, 2
- Vitamin B6 metabolism: 9, 4
- Longevity regulating pathway - multiple species: 8, 8
- C5-Branched dibasic acid metabolism: 7, 3
- Synthesis and degradation of ketone bodies: 6, 2
- Meiosis - yeast: 5, 22
- Nitrogen metabolism: 4, 5
- RNA degradation: 4, 2
- Monobactam biosynthesis: 3, 3
- N-Glycan biosynthesis: 3, 3
- Taurine and hypotaurine metabolism: 3, 3
- Sesquiterpenoid and triterpenoid biosynthesis: 3, 2
- Sulfur relay system: 3, 3
- Atrazine degradation: 2, 1
- Various types of N-glycan biosynthesis: 2, 7
- Other types of O-glycan biosynthesis: 2, 11
- Carbapenem biosynthesis: 2, 2
- Cell cycle - yeast: 1, 4
- Mannose type O-glycan biosynthesis: 1, 5

Biomass reaction biomass pseudoreaction: 79.1968 ATP + 79.1968 H2O + lipid + protein + carbohydrate + RNA + DNA + cofactor + ion => 79.1968 ADP + biomass + 79.1968 H+ + 79.1968 phosphate